(R)-pantothenate biosynthesis in Lunatimonas lonarensis

Class: Cofactor biosynthesis. Proteins placed by automatic annotation (unreviewed entries).

Sub-pathway: (R)-pantoate from 3-methyl-2-oxobutanoate
Step 1 of 2: 3-methyl-2-oxobutanoate hydroxymethyltransferase (EC 2.1.2.11). Genes: panB (ADIS_3787, R7ZNS1)
  (6R)-5,10-methylene-5,6,7,8-tetrahydrofolate + 3-methyl-2-oxobutanoate + H2O = 2-dehydropantoate + (6S)-5,6,7,8-tetrahydrofolate [RHEA:11824]

Sub-pathway: beta-alanine from L-aspartate
Step 1 of 1: aspartate 1-decarboxylase (EC 4.1.1.11). Genes: panD (ADIS_2692, R7ZRN9)
  L-aspartate + H(+) = beta-alanine + CO2 [RHEA:19497]

Sub-pathway: (R)-pantothenate from (R)-pantoate and beta-alanine
Step 1 of 1: pantoate--beta-alanine ligase (AMP-forming) (EC 6.3.2.1). Genes: panC (ADIS_2691, R7ZRS5)
  (R)-pantoate + beta-alanine + ATP = (R)-pantothenate + AMP + diphosphate + H(+) [RHEA:10912]
